A KEGG organism pathway
Organism: Agromyces mangrovi Wang et al. 2018 (Prokaryotes > Bacteria > Actinomycetota > Agromyces)
Derived from the reference map by orthology, which does not show that the pathway is active here.

Reactions:
- 5-Aminopentanoate <=> 5-Oxopentanoate. 5-Aminopentanoate + 2-Oxoglutarate <=> 5-Oxopentanoate + L-Glutamate (R02274, EC 2.6.1.48). Catalysed by 4-aminobutyrate aminotransferase / (S)-3-amino-2-methylpropionate transaminase / 5-aminovalerate transaminase: gabT (GCM10025877_20480), GCM10025877_26570, GCM10025877_28630.
- 5-Oxopentanoate <=> Glutarate. 5-Oxopentanoate + NAD+ + H2O <=> Glutarate + NADH + H+ (R02401, EC 1.2.1.20). Catalysed by succinate-semialdehyde dehydrogenase / glutarate-semialdehyde dehydrogenase: gabD (GCM10025877_03410), GCM10025877_17440, GCM10025877_20490, GCM10025877_20800, GCM10025877_20810, GCM10025877_26500.
- (S)-2-Hydroxyglutarate => 2-Oxoglutarate. (S)-2-Hydroxyglutarate + Quinone <=> 2-Oxoglutarate + Hydroquinone (R12217, EC 1.1.5.13). Catalysed by (S)-2-hydroxyglutarate dehydrogenase: GCM10025877_17360.
- Glutaryl-CoA => Crotonoyl-CoA. Glutaryl-CoA + Electron-transferring flavoprotein <=> Crotonoyl-CoA + Reduced electron-transferring flavoprotein + CO2 (R02488, EC 1.3.8.6). Catalysed by glutaryl-CoA dehydrogenase: gcdH_1 (GCM10025877_12520), GCM10025877_20830, gcdH_2 (GCM10025877_27370).
- Crotonoyl-CoA => (S)-3-Hydroxybutanoyl-CoA. (S)-3-Hydroxybutanoyl-CoA <=> Crotonoyl-CoA + H2O (R03026, EC 4.2.1.17). Catalysed by 3-hydroxyacyl-CoA dehydrogenase / enoyl-CoA hydratase / 3-hydroxybutyryl-CoA epimerase: fadB (GCM10025877_29040).
- (S)-3-Hydroxybutanoyl-CoA <=> Acetoacetyl-CoA. (S)-3-Hydroxybutanoyl-CoA + NAD+ <=> Acetoacetyl-CoA + NADH + H+ (R01975, EC 1.1.1.35). Catalysed by 3-hydroxyacyl-CoA dehydrogenase / enoyl-CoA hydratase / 3-hydroxybutyryl-CoA epimerase: fadB.
- Acetoacetyl-CoA => Acetyl-CoA. 2 Acetyl-CoA <=> CoA + Acetoacetyl-CoA (R00238, EC 2.3.1.9). Catalysed by acetyl-CoA C-acetyltransferase: atoB_1 (GCM10025877_12510), GCM10025877_23130, GCM10025877_28710, atoB_2 (GCM10025877_29050).
- Enzyme N6-(dihydrolipoyl)lysine => Enzyme N6-(lipoyl)lysine. Enzyme N6-(dihydrolipoyl)lysine + NAD+ <=> Enzyme N6-(lipoyl)lysine + NADH + H+ (R07618, EC 1.8.1.4). Catalysed by dihydrolipoyl dehydrogenase: pdhD (GCM10025877_32530).
- 4-Trimethylammoniobutanal => 4-Trimethylammoniobutanoate. 4-Trimethylammoniobutanal + NAD+ + H2O <=> 4-Trimethylammoniobutanoate + NADH + H+ (R03283, EC 1.2.1.3). Catalysed by aldehyde dehydrogenase (NAD+): GCM10025877_29320.

Name of this pathway: Lysine degradation - Agromyces mangrovi Wang et al. 2018
KEGG pathway amav00310
Class: Metabolism > Amino acid metabolism
